DNA damage response > DNA damage sensing and signalling > ATR pathway > checkpoint activation factor (MEI1)
Marchantia polymorpha, MapMan bin assignment (MapMan store resource 538)

Identifier: 14.1.2.4
Parent bin: DNA damage response > DNA damage sensing and signalling > ATR pathway

Genes assigned to this bin (1):
- mapoly0158s0032
